MapMan bin: Protein modification > phosphorylation > STE protein kinase superfamily > protein kinase (MAP4K)
Species: Setaria italica
Database: MapMan bin assignment (PLAZA 5.0)
Identifier: 18.4.2.3
Parent bin: Protein modification > phosphorylation > STE protein kinase superfamily

Genes assigned to this bin (8):
- Seita.1G064300
- Seita.1G347900
- Seita.2G325900
- Seita.3G312800
- Seita.4G148100
- Seita.9G088100
- Seita.9G190400
- Seita.9G569600
